UDP-N-acetyl-alpha-D-glucosamine biosynthesis in Phaeovulum veldkampii DSM 11550

Class: Nucleotide-sugar biosynthesis. Proteins placed by automatic annotation (unreviewed entries).

Sub-pathway: UDP-N-acetyl-alpha-D-glucosamine from N-acetyl-alpha-D-glucosamine 1-phosphate
Step 1 of 1: UDP-N-acetylglucosamine diphosphorylase (EC 2.7.7.23); glucosamine-1-phosphate N-acetyltransferase (EC 2.3.1.157). Genes: glmU (C5F46_12925, A0A2T4JFY2)
  N-acetyl-alpha-D-glucosamine 1-phosphate + UTP + H(+) = UDP-N-acetyl-alpha-D-glucosamine + diphosphate [RHEA:13509]
  alpha-D-glucosamine 1-phosphate + acetyl-CoA = N-acetyl-alpha-D-glucosamine 1-phosphate + CoA + H(+) [RHEA:13725]
